Nucleotide Salvage Pathway in Streptomyces jeddahensis G25 2015
Subsystem of EMBL GEMs Streptomyces jeddahensis G25 2015, a genome-scale metabolic model of Streptomyces jeddahensis G25 2015. It holds 102 reactions and 63 genes.
The model file names no subsystems; reactions are grouped by the subsystem or pathway that their identifiers have in BiGG, VMH, KEGG or MetaCyc, so a group may be only a fragment of its pathway.

- 2',3'-Cyclic UMP + H2O -> 3'-UMP + H+ in the periplasm. 2',3'-cyclic-nucleotide phosphodiesterase (UMP) (periplasm) (EC 3.1.4.16), encoded by WP_067270441.1.
- 3'-UMP + H2O -> Phosphate + Uridine in the periplasm. 3'-nucleotidase (UMP) (periplasm) (EC 3.1.3.6), encoded by WP_067270441.1.
- 2',3'-Cyclic CMP + H2O -> 3'-cmp + H+ in the periplasm. 2',3'-cyclic-nucleotide phosphodiesterase (CMP) (periplasm) (EC 3.1.4.16), encoded by WP_067270441.1.
- 3'-cmp + H2O -> Cytidine + Phosphate in the periplasm. 3'-nucleotidase (CMP) (periplasm) (EC 3.1.3.6), encoded by WP_067270441.1.
- 2',3'-Cyclic AMP + H2O -> 3'-AMP + H+ in the periplasm. 2',3'-cyclic-nucleotide phosphodiesterase (AMP) (periplasm) (EC 3.1.4.16), encoded by WP_067270441.1.
- 3'-AMP + H2O -> Adenosine + Phosphate in the periplasm. 3'-nucleotidase (AMP) (periplasm) (EC 3.1.3.6), encoded by WP_067270441.1.
- 2',3'-Cyclic GMP + H2O -> 3'-GMP + H+ in the periplasm. 2',3'-cyclic-nucleotide phosphodiesterase (GMP) (periplasm) (EC 3.1.4.16), encoded by WP_067270441.1.
- 3'-GMP + H2O -> Guanosine + Phosphate in the periplasm. 3'-nucleotidase (GMP) (periplasm) (EC 3.1.3.6), encoded by WP_067270441.1.
- AMP + ATP <-> 2 ADP in the cytosol. Adenylate kinase (EC 2.7.4.3), encoded by WP_067283953.1.
- AMP + GTP <-> ADP + GDP in the cytosol. Adentylate kinase (GTP) (EC 2.7.4.4), encoded by WP_067283953.1.
- ATP + H+ + H2O -> ITP + Ammonium in the cytosol. ATP amine hydrolysis (spontaneous) (EC 3.5.4.18), spontaneous (no gene).
- AMP + ITP <-> ADP + IDP in the cytosol. Adentylate kinase (ITP), encoded by WP_067283953.1.
- H2O + ITP -> H+ + IDP + Phosphate in the cytosol. Nucleoside-triphosphatase (ITP) (EC 3.6.1.5), encoded by WP_067283255.1.
- H2O + ITP -> H+ + IMP + Diphosphate in the cytosol. Nucleoside triphosphate pyrophosphorylase (itp) (EC 3.6.1.8), encoded by WP_067273789.1.
- Cytosine + H+ + H2O -> Ammonium + Uracil in the cytosol. Cytosine deaminase (EC 3.5.4.1), encoded by WP_067282457.1 or WP_067284468.1 or WP_067285488.1 or WP_078066987.1.
- Deoxyuridine + Phosphate <-> 2-Deoxy-D-ribose 1-phosphate + Uracil in the cytosol. Deoxyuridine phosphorylase (EC 2.4.2.4), encoded by WP_067277214.1.
- Deoxyadenosine + Phosphate <-> 2-Deoxy-D-ribose 1-phosphate + Adenine in the cytosol. Purine-nucleoside phosphorylase (Deoxyadenosine) (EC 2.4.2.1), encoded by WP_067276900.1 or WP_067277214.1.
- Deoxyguanosine + Phosphate <-> 2-Deoxy-D-ribose 1-phosphate + Guanine in the cytosol. Purine-nucleoside phosphorylase (Deoxyguanosine) (EC 2.4.2.4), encoded by WP_067276900.1 or WP_067277214.1.
- Deoxyinosine + Phosphate <-> 2-Deoxy-D-ribose 1-phosphate + Hypoxanthine in the cytosol. Purine-nucleoside phosphorylase (Deoxyinosine) (EC 2.4.2.4), encoded by WP_067276900.1 or WP_067277214.1.
- Phosphate + Thymidine <-> 2-Deoxy-D-ribose 1-phosphate + Thymine in the cytosol. Thymidine phosphorylase (EC 2.4.2.4), encoded by WP_067278525.1.
- H2O + Hypoxanthine + NAD+ -> H+ + NADH + Xanthine in the cytosol. Hypoxanthine dehydrogenase (EC 1.17.1.4), encoded by WP_067278624.1 or WP_067280595.1.
- Phosphate + Xanthosine <-> Alpha-D-Ribose 1-phosphate + Xanthine in the cytosol. Purine-nucleoside phosphorylase (Xanthosine) (EC 2.4.2.1), encoded by WP_067276900.1 or WP_067277214.1.
- Adenosine + Phosphate <-> Adenine + Alpha-D-Ribose 1-phosphate in the cytosol. Purine-nucleoside phosphorylase (Adenosine) (EC 2.4.2.1), encoded by WP_067276900.1 or WP_067277214.1.
- Adenine + 5-Phospho-alpha-D-ribose 1-diphosphate -> AMP + Diphosphate in the cytosol. Adenine phosphoribosyltransferase (EC 2.4.2.8), encoded by WP_067275835.1.
- Guanosine + Phosphate <-> Guanine + Alpha-D-Ribose 1-phosphate in the cytosol. Purine-nucleoside phosphorylase (Guanosine) (EC 2.4.2.15), encoded by WP_067276900.1 or WP_067277214.1.
- Guanine + H+ + H2O -> Ammonium + Xanthine in the cytosol. Guanine deaminase (EC 3.5.4.3), encoded by WP_067280736.1.
- H2O + NAD+ + Xanthine -> H+ + NADH + Urate in the cytosol. Xanthine dehydrogenase (EC 1.17.1.4), encoded by WP_067271767.1 or WP_067278624.1 or WP_067280595.1.
- 5-Phospho-alpha-D-ribose 1-diphosphate + Xanthine -> Diphosphate + Xanthosine 5'-phosphate in the cytosol. Xanthine phosphoribosyltransferase (EC 2.4.2.8), encoded by WP_067285025.1.
- H2O + Xanthosine 5'-phosphate -> Phosphate + Xanthosine in the cytosol. 5'-nucleotidase (XMP) (EC 3.1.3.5), encoded by WP_067270441.1.
- Guanine + 5-Phospho-alpha-D-ribose 1-diphosphate -> GMP + Diphosphate in the cytosol. Guanine phosphoribosyltransferase (EC 2.4.2.8), encoded by WP_067285025.1.
- ATP + GMP <-> ADP + GDP in the cytosol. Guanylate kinase (GMP:ATP) (EC 2.7.4.8), encoded by WP_067276963.1.
- GMP + H2O -> Guanosine + Phosphate in the cytosol. 5'-nucleotidase (GMP) (EC 3.1.3.5), encoded by WP_067270441.1.
- Inosine + Phosphate <-> Hypoxanthine + Alpha-D-Ribose 1-phosphate in the cytosol. Purine-nucleoside phosphorylase (Inosine) (EC 2.4.2.15), encoded by WP_067276900.1 or WP_067277214.1.
- Hypoxanthine + 5-Phospho-alpha-D-ribose 1-diphosphate -> IMP + Diphosphate in the cytosol. Hypoxanthine phosphoribosyltransferase (Hypoxanthine) (EC 2.4.2.8), encoded by WP_067282936.1 or WP_067285025.1.
- 5-Phospho-alpha-D-ribose 1-diphosphate + Uracil -> Diphosphate + UMP in the cytosol. Uracil phosphoribosyltransferase (EC 2.4.2.9), encoded by WP_067274120.1 or WP_067276979.1.
- H2O + UMP -> Phosphate + Uridine in the cytosol. 5'-nucleotidase (UMP) (EC 3.1.3.5), encoded by WP_067270441.1 or WP_067271264.1 or WP_067279025.1 or WP_067284541.1 or WP_067284723.1.
- ATP + Uridine -> ADP + H+ + UMP in the cytosol. Uridine kinase  ATPUridine (EC 2.7.1.48), encoded by WP_067278682.1 or WP_078067161.1.
- ATP + UMP <-> ADP + UDP in the cytosol. UMP kinase (EC 2.7.4.4), encoded by WP_067270477.1 or WP_067274483.1.
- GTP + Uridine -> GDP + H+ + UMP in the cytosol. Uridine kinase (GTP:Uridine) (EC 2.7.1.48), encoded by WP_067278682.1 or WP_078067161.1.
- ATP + CMP <-> ADP + CDP in the cytosol. Cytidylate kinase (CMP) (EC 2.7.4.25), encoded by WP_067270477.1.
- ATP + CDP <-> ADP + CTP in the cytosol. Nucleoside-diphosphate kinase (ATP:CDP) (EC 2.7.4.6), encoded by WP_067272042.1.
- CTP + H2O -> CDP + H+ + Phosphate in the cytosol. Nucleoside-triphosphatase (CTP) (EC 3.6.1.5), encoded by WP_067283255.1.
- CDP + Reduced thioredoxin -> DCDP + H2O + Oxidized thioredoxin in the cytosol. Ribonucleoside-diphosphate reductase (CDP) (EC 1.17.4.1), encoded by WP_067274720.1 or WP_067280497.1 or WP_067284739.1 or (WP_067277758.1 and WP_078067207.1).
- ATP + DCMP <-> ADP + DCDP in the cytosol. Cytidylate kinase (dCMP) (EC 2.7.4.25), encoded by WP_067270477.1.
- ATP + DCDP <-> ADP + DCTP in the cytosol. Nucleoside-diphosphate kinase (ATP:dCDP) (EC 2.7.4.6), encoded by WP_067272042.1.
- DCTP + H+ + H2O -> DUTP + Ammonium in the cytosol. DCTP deaminase (EC 3.5.4.13), encoded by WP_067285026.1.
- DUTP + H2O -> DUMP + H+ + Diphosphate in the cytosol. DUTP diphosphatase (EC 3.6.1.23), encoded by WP_067270339.1.
- DUMP + H2O -> Deoxyuridine + Phosphate in the cytosol. 5'-nucleotidase (dUMP) (EC 3.1.3.89), encoded by WP_067270441.1 or WP_067271264.1 or WP_067279025.1 or WP_067284541.1 or WP_067284723.1.
- ATP + Deoxyuridine -> ADP + DUMP + H+ in the cytosol. Deoxyuridine kinase (ATP:Deoxyuridine) (EC 2.7.1.21), encoded by WP_067284062.1.
- ATP + DUDP <-> ADP + DUTP in the cytosol. Nucleoside-diphosphate kinase (ATP:dUDP) (EC 2.7.4.6), encoded by WP_067272042.1.
- DCTP + H2O -> DCMP + H+ + Diphosphate in the cytosol. Nucleoside triphosphate pyrophosphorylase (dctp) (EC 3.6.1.65), encoded by WP_067276187.1 or WP_067282155.1.
- DCMP + H2O -> Deoxycytidine + Phosphate in the cytosol. 5'-nucleotidase (dCMP) (EC 3.1.3.89), encoded by WP_067270441.1.
- CTP + H2O -> CMP + H+ + Diphosphate in the cytosol. Nucleoside triphosphate pyrophosphorylase (ctp) (EC 3.6.1.8), encoded by WP_067276187.1 or WP_067282155.1.
- 2 GTP -> 2 Diphosphate + Cyclic diguanosine monophosphate in the cytosol. Diguanylate cyclase, encoded by WP_067272140.1 or WP_067272201.1 or WP_067274339.1 or WP_067276873.1 or WP_067280355.1 or WP_067280358.1 or WP_067283888.1 or WP_067284936.1.
- GTP + 2 H2O -> GMP + 2 H+ + 2 Phosphate in the cytosol. GTP diphosphohydrolase (EC 3.6.1.5), encoded by WP_067275834.1.
- GTP + H+ + H2O -> Ammonium + XTP in the cytosol. GTP amine hydrolysis (spontaneous), spontaneous (no gene).
- H2O + XTP -> H+ + Diphosphate + Xanthosine 5'-phosphate in the cytosol. Nucleoside triphosphate pyrophosphorylase (xtp) (EC 3.6.1.66), encoded by WP_067273789.1.
- H2O + 5-Phosphoguanylyl(3->5)guanosine -> 2 GMP + H+ in the cytosol. Linear diguanylate phosphodiesterase, no gene assigned.
- ATP + GDP <-> ADP + GTP in the cytosol. Nucleoside-diphosphate kinase (ATP:GDP) (EC 2.7.4.6), encoded by WP_067272042.1.
- ATP + UDP <-> ADP + UTP in the cytosol. Nucleoside-diphosphate kinase (ATP:UDP) (EC 2.7.4.6), encoded by WP_067272042.1.
- H2O + UTP -> H+ + Diphosphate + UMP in the cytosol. Nucleoside triphosphate pyrophosphorylase (utp) (EC 3.6.1.8), encoded by WP_067276187.1.
- ATP + H+ + Nicotinate D-ribonucleotide <-> Deamino-NAD+ + Diphosphate in the cytosol. Nicotinate-nucleotide adenylyltransferase (EC 2.7.7.18), encoded by WP_067272087.1.
- H2O + Xanthosine 5'-phosphate -> Phosphate + Xanthosine in the periplasm. 5'-nucleotidase (XMP) (EC 3.1.3.5), encoded by WP_078067173.1.
- H2O + IMP -> Inosine + Phosphate in the periplasm. 5'-nucleotidase (IMP) (EC 3.1.3.5), encoded by WP_078067173.1.
- H2O + UMP -> Phosphate + Uridine in the periplasm. 5'-nucleotidase (UMP) (EC 3.1.3.5), encoded by WP_078067173.1.
- DCMP + H2O -> Deoxycytidine + Phosphate in the periplasm. 5'-nucleotidase (dCMP) (EC 3.1.3.89), encoded by WP_078067173.1.
- CMP + H2O -> Cytidine + Phosphate in the cytosol. 5'-nucleotidase (CMP) (EC 3.1.3.91), encoded by WP_067270441.1.
- Cytidine + H+ + H2O -> Ammonium + Uridine in the cytosol. Cytidine deaminase (EC 3.5.4.5), encoded by WP_078067260.1.
- ATP + Cytidine -> ADP + CMP + H+ in the cytosol. ATP:cytidine 5'-phosphotransferase (EC 2.7.1.48), encoded by WP_067278682.1.
- Cytidine + GTP -> CMP + GDP + H+ in the cytosol. Cytidine kinase (GTP) (EC 2.7.1.48), encoded by WP_067278682.1 or WP_078067161.1.
- CMP + H2O -> Cytidine + Phosphate in the periplasm. 5'-nucleotidase (CMP) (EC 3.1.3.91), encoded by WP_078067173.1.
- DTMP + H2O -> Phosphate + Thymidine in the periplasm. 5'-nucleotidase (dTMP) (EC 3.1.3.89), encoded by WP_078067173.1.
- DAMP + H2O -> Deoxyadenosine + Phosphate in the periplasm. 5'-nucleotidase (dAMP) (EC 3.1.3.89), encoded by WP_078067173.1.
- AMP + H2O -> Adenosine + Phosphate in the cytosol. 5'-nucleotidase (AMP) (EC 3.1.3.5), encoded by WP_067270441.1.
- Adenosine + H+ + H2O -> Inosine + Ammonium in the cytosol. Adenosine deaminase (EC 3.5.4.4), encoded by WP_067270695.1 or WP_067274458.1 or WP_067278540.1 or WP_067285156.1.
- Adenosine + ATP -> ADP + AMP + H+ in the cytosol. Adenosine kinase (EC 2.7.1.74), encoded by WP_067280307.1 or WP_067283953.1.
- AMP + H2O -> Adenosine + Phosphate in the periplasm. 5'-nucleotidase (AMP) (EC 3.1.3.5), encoded by WP_078067173.1.
- DGMP + H2O -> Deoxyguanosine + Phosphate in the periplasm. 5'-nucleotidase (dGMP) (EC 3.1.3.89), encoded by WP_078067173.1.
- GMP + H2O -> Guanosine + Phosphate in the periplasm. 5'-nucleotidase (GMP) (EC 3.1.3.5), encoded by WP_078067173.1.
- GTP + H2O -> GDP + H+ + Phosphate in the cytosol. Nucleoside-triphosphatase (GTP) (EC 3.6.5.6), encoded by WP_067283255.1.
- GTP + H2O -> GMP + H+ + Diphosphate in the cytosol. Nucleoside triphosphate pyrophosphorylase (gtp) (EC 3.6.1.8), encoded by WP_067276187.1 or WP_078067012.1 or WP_078067210.1.
- ATP + H2O -> AMP + H+ + Diphosphate in the cytosol. Nucleoside triphosphate pyrophosphorylase (atp) (EC 3.6.1.8), encoded by WP_067276187.1.
- GTP + H2O -> Guanosine + Inorganic triphosphate in the cytosol. Nucleoside triphosphate tripolyhydrolase, encoded by WP_067284377.1.
- ADP + Reduced thioredoxin -> DADP + H2O + Oxidized thioredoxin in the cytosol. Ribonucleoside-diphosphate reductase (ADP) (EC 1.17.4.1), encoded by WP_067274720.1 or WP_067280497.1 or WP_067284739.1 or (WP_067277758.1 and WP_078067207.1).
- ATP + DAMP <-> ADP + DADP in the cytosol. Deoxyadenylate kinase (EC 2.7.4.3), encoded by WP_067281739.1 or WP_067283953.1.
- ATP + DADP <-> ADP + DATP in the cytosol. Nucleoside-diphosphate kinase (ATP:dADP) (EC 2.7.4.6), encoded by WP_067272042.1.
- DATP + H2O -> DAMP + H+ + Diphosphate in the cytosol. Nucleoside triphosphate pyrophosphorylase (datp) (EC 3.6.1.19), encoded by WP_067276187.1 or WP_067284890.1.
- DAMP + H2O -> Deoxyadenosine + Phosphate in the cytosol. 5'-nucleotidase (dAMP) (EC 3.1.3.89), encoded by WP_067270441.1.
- Deoxyadenosine + H+ + H2O -> Deoxyinosine + Ammonium in the cytosol. Deoxyadenosine deaminase (EC 3.5.4.4), encoded by WP_067270695.1 or WP_067274458.1 or WP_067285156.1.
- GDP + Reduced thioredoxin -> DGDP + H2O + Oxidized thioredoxin in the cytosol. Ribonucleoside-diphosphate reductase (GDP) (EC 1.17.4.1), encoded by WP_067274720.1 or WP_067280497.1 or WP_067284739.1 or (WP_067277758.1 and WP_078067207.1).
- ATP + DGMP <-> ADP + DGDP in the cytosol. Deoxyguanylate kinase (dGMP:ATP) (EC 2.7.4.8), encoded by WP_067276963.1.
- ATP + DGDP <-> ADP + DGTP in the cytosol. Nucleoside-diphosphate kinase (ATP:dGDP) (EC 2.7.4.6), encoded by WP_067272042.1.
- DGTP + H2O -> DGMP + H+ + Diphosphate in the cytosol. Nucleoside triphosphate pyrophosphorylase (dgtp) (EC 3.6.1.19), encoded by WP_067276187.1 or WP_078067012.1 or WP_078067210.1.
- DGMP + H2O -> Deoxyguanosine + Phosphate in the cytosol. 5'-nucleotidase (dGMP) (EC 3.1.3.89), encoded by WP_067270441.1.
- DGTP + H2O -> Deoxyguanosine + Inorganic triphosphate in the cytosol. Nucleoside triphosphate tripolyhydrolase (EC 3.1.5.1), encoded by WP_067284377.1.
- Reduced thioredoxin + UDP -> DUDP + H2O + Oxidized thioredoxin in the cytosol. Ribonucleoside-diphosphate reductase (UDP) (EC 1.17.4.1), encoded by WP_067274720.1 or WP_067280497.1 or WP_067284739.1 or (WP_067277758.1 and WP_078067207.1).
- ATP + Flavodoxin (reduced) - obsolete -> DATP + H2O + Flavodoxin (oxidized) - obsolete in the cytosol. Ribonucleoside-triphosphate reductase (ATP) (flavodoxin), no gene assigned.
- ATP + DTMP <-> ADP + DTDP in the cytosol. DTMP kinase (EC 2.7.4.9), encoded by WP_067282870.1.
- ATP + DTDP <-> ADP + DTTP in the cytosol. Nucleoside-diphosphate kinase (ATP:dTDP) (EC 2.7.4.6), encoded by WP_067272042.1.
- DTTP + H2O -> DTMP + H+ + Diphosphate in the cytosol. Nucleoside triphosphate pyrophosphorylase (dttp) (EC 3.6.1.19), encoded by WP_067276187.1.
- DTMP + H2O -> Phosphate + Thymidine in the cytosol. 5'-nucleotidase (dTMP) (EC 3.1.3.89), encoded by WP_067270441.1 or WP_067271264.1 or WP_067279025.1 or WP_067284541.1 or WP_067284723.1.
- ATP + Thymidine -> ADP + DTMP + H+ in the cytosol. Thymidine kinase (ATP:thymidine) (EC 2.7.1.21), encoded by WP_067284062.1.

Genes: WP_067270441.1, WP_067270695.1, WP_067274458.1, WP_067278540.1, WP_067285156.1, WP_067283953.1, WP_067280307.1, WP_067275835.1, WP_067282457.1, WP_067284468.1, WP_067285488.1, WP_078066987.1, WP_078067260.1, WP_067278682.1, WP_078067161.1, WP_067270477.1, WP_067281739.1, WP_067285026.1, WP_067276963.1, WP_067272140.1, WP_067272201.1, WP_067274339.1, WP_067276873.1, WP_067280355.1, WP_067280358.1, WP_067283888.1, WP_067284936.1, WP_067282870.1, WP_067284062.1, WP_067277214.1, WP_067270339.1, WP_067275834.1, WP_067280736.1, WP_067285025.1, WP_067278624.1, WP_067280595.1, WP_067282936.1, WP_067272042.1, WP_067272087.1, WP_067271264.1, WP_067279025.1, WP_067284541.1, WP_067284723.1, WP_078067173.1, WP_067283255.1, WP_067276187.1, WP_078067012.1, WP_078067210.1, WP_067273789.1, WP_067282155.1, WP_067284890.1, WP_067284377.1, WP_067276900.1, WP_067274720.1, WP_067280497.1, WP_067284739.1, WP_067277758.1, WP_078067207.1, WP_067278525.1, WP_067274483.1, WP_067274120.1, WP_067276979.1, WP_067271767.1